Pathway: ABC transporters - Geoalkalibacter halelectricus
KEGG pathway ghc02010
Organism: Geoalkalibacter halelectricus (Prokaryotes > Bacteria > Thermodesulfobacteriota > Geoalkalibacter)
Projected from a reference pathway through KEGG orthologs, so not all of it need apply to this organism.
Class: Environmental Information Processing > Membrane transport

The ATP-binding cassette (ABC) transporters form one of the largest known protein families, and are widespread in bacteria, archaea, and eukaryotes. They couple ATP hydrolysis to active transport of a wide variety of substrates such as ions, sugars, lipids, sterols, peptides, proteins, and drugs. The structure of a prokaryotic ABC transporter usually consists of three components; typically two integral membrane proteins each having six transmembrane segments, two peripheral proteins that bind and hydrolyze ATP, and a periplasmic (or lipoprotein) substrate-binding protein. Many of the genes for the three components form operons as in fact observed in many bacterial and archaeal genomes. On the other hand, in a typical eukaryotic ABC transporter, the membrane spanning protein and the ATP-binding protein are fused, forming a multi-domain protein with the membrane-spanning domain (MSD) and the nucleotide-binding domain (NBD).

## Interactions and regulation (reference wiring, genes placed by orthology)
- Key: -> activation, -| inhibition, => induced expression, =| repressed expression, --- binding, -+- dissociation, ..> indirect effect, -/- lost interaction, ... state change.
- Orthophosphate is linked to the complex of pstB + pstA + L9S41_13390 [pstC] + L9S41_13385 [pstS] (relation type not given)
- Tungstate is linked to the complex of L9S41_14750 [tupC] + L9S41_14745 [tupB] + L9S41_16725 [tupA] (relation type not given)
- Orthophosphoric monoester is linked to the complex of L9S41_07965 [phnC] + L9S41_07970 [phnE] + phnD/L9S41_14385 [phnD] (relation type not given)
- Lipo-oligosaccharide is linked to the complex of L9S41_00885 [nodI] + L9S41_00890 [nodJ] (relation type not given)
- Fe3+ is linked to the complex of L9S41_15315 [afuC] + L9S41_15320 [afuB] + L9S41_15325 [afuA] (relation type not given)
- Molybdate is linked to the complex of modC + modB + modA (relation type not given)
- Lipoprotein is linked to the complex of L9S41_10595 [lolD] + L9S41_10590 [lolC_E_F] (relation type not given)
- Lipopolysaccharide is linked to the complex of lptB + lptG + lptF (relation type not given)
- Betaine/Choline/L-Proline is linked to the complex of L9S41_16055 [proV] + L9S41_16050 [proW] + L9S41_16045 [proX] (relation type not given)
- Phospholipid is linked to the complex of L9S41_05900 [mlaF]/L9S41_12665 [mlaF]/L9S41_16005 [mlaF] + L9S41_05895 [mlaE]/L9S41_12670 [mlaE]/L9S41_16000 [mlaE] + L9S41_05915 [mlaC] + mlaD/L9S41_12660 [mlaD]/L9S41_16010 [mlaD] (relation type not given)
- Vitamin B12 is linked to L9S41_15650 [btuF] (relation type not given)
- Fe(III)hydroxamate is linked to L9S41_15640 [fhuC] (relation type not given)
- Zinc cation is linked to the complex of L9S41_08740 [znuC]/L9S41_13090 [znuC] + znuB + L9S41_13100 [znuA] (relation type not given)
- Cobalt ion is linked to the complex of cbiQ + cbiM/L9S41_04785 [cbiM] + L9S41_04770 [cbiO] + L9S41_04780 [cbiN] (relation type not given)
- Nickel is linked to the complex of cbiQ + cbiM/L9S41_04785 [cbiM] + L9S41_04770 [cbiO] + L9S41_12090 [cbiK] (relation type not given)
- Biotin is linked to L9S41_13600 [ecfT] (relation type not given)

## Genes
- L9S41_00885: ATP-binding cassette domain-containing protein [K09695]
- L9S41_00890: ABC transporter permease [K09694]
- modC (L9S41_01220): molybdenum ABC transporter ATP-binding protein [K02017; EC 7.3.2.5]
- modB (L9S41_01225): molybdate ABC transporter permease subunit [K02018]
- modA (L9S41_01230): molybdate ABC transporter substrate-binding protein [K02020]
- L9S41_02495: ABC transporter ATP-binding protein/permease [K18890]
- L9S41_02500: ABC transporter ATP-binding protein/permease [K18889]
- L9S41_04770: ATP-binding cassette domain-containing protein [K02006]
- cbiQ (L9S41_04775): cobalt ECF transporter T component CbiQ [K02008]
- L9S41_04780: cobalt transporter [K02009]
- L9S41_04785: energy-coupling factor ABC transporter permease [K02007]
- cbiQ (L9S41_04925): cobalt ECF transporter T component CbiQ [K02008]
- cbiM (L9S41_04930): cobalt transporter CbiM [K02007]
- L9S41_04935: hypothetical protein [K16915]
- L9S41_04940: carboxypeptidase regulatory-like domain-containing protein [K16915]
- L9S41_05895: MlaE family lipid ABC transporter permease subunit [K02066]
- L9S41_05900: ATP-binding cassette domain-containing protein [K02065]
- mlaD (L9S41_05905): outer membrane lipid asymmetry maintenance protein MlaD [K02067]
- L9S41_05915: ABC transporter substrate-binding protein [K07323]
- ftsX (L9S41_07165): permease-like cell division protein FtsX [K09811]
- ftsE (L9S41_07170): cell division ATP-binding protein FtsE [K09812]
- phnD (L9S41_07960): phosphate/phosphite/phosphonate ABC transporter substrate-binding protein [K02044]
- L9S41_07965: ATP-binding cassette domain-containing protein [K02041; EC 7.3.2.2]
- L9S41_07970: ABC transporter permease subunit [K02042]
- L9S41_08740: ATP-binding cassette domain-containing protein [K09817; EC 7.2.2.20]
- L9S41_10590: lipoprotein-releasing ABC transporter permease subunit [K09808]
- L9S41_10595: ABC transporter ATP-binding protein [K09810; EC 7.6.2.-]
- msbA (L9S41_10640): lipid A export permease/ATP-binding protein MsbA [K11085; EC 7.5.2.6]
- L9S41_12090: DUF4198 domain-containing protein [K10094]
- L9S41_12660: MlaD family protein [K02067]
- L9S41_12665: ABC transporter ATP-binding protein [K02065]
- L9S41_12670: ABC transporter permease [K02066]
- znuB (L9S41_13085): zinc ABC transporter permease subunit ZnuB [K09816]
- L9S41_13090: ATP-binding cassette domain-containing protein [K09817; EC 7.2.2.20]
- L9S41_13100: zinc ABC transporter substrate-binding protein [K09815]
- L9S41_13385: phosphate ABC transporter substrate-binding protein PstS family protein [K02040]
- L9S41_13390: ABC transporter permease subunit [K02037]
- pstA (L9S41_13395): phosphate ABC transporter permease PstA [K02038]
- pstB (L9S41_13400): phosphate ABC transporter ATP-binding protein PstB [K02036; EC 7.3.2.1]
- L9S41_13600: energy-coupling factor transporter transmembrane protein EcfT [K16785]
- lptF (L9S41_13710): LPS export ABC transporter permease LptF [K07091]
- lptG (L9S41_13715): LPS export ABC transporter permease LptG [K11720]
- lptB (L9S41_13805): LPS export ABC transporter ATP-binding protein [K06861; EC 7.5.2.5]
- L9S41_14385: phosphate/phosphite/phosphonate ABC transporter substrate-binding protein [K02044]
- L9S41_14745: ABC transporter permease [K05773]
- L9S41_14750: ATP-binding cassette domain-containing protein [K06857; EC 7.3.2.6]
- L9S41_15315: ABC transporter ATP-binding protein [K02010; EC 7.2.2.7]
- L9S41_15320: iron ABC transporter permease [K02011]
- L9S41_15325: Fe(3+) ABC transporter substrate-binding protein [K02012]
- L9S41_15640: ABC transporter ATP-binding protein [K10829; EC 7.2.2.16]
- L9S41_15650: helical backbone metal receptor [K06858]
- L9S41_16000: ABC transporter permease [K02066]
- L9S41_16005: ATP-binding cassette domain-containing protein [K02065]
- L9S41_16010: MlaD family protein [K02067]
- L9S41_16045: glycine betaine ABC transporter substrate-binding protein [K02002]
- L9S41_16050: proline/glycine betaine ABC transporter permease [K02001]
- L9S41_16055: glycine betaine/L-proline ABC transporter ATP-binding protein [K02000; EC 7.6.2.9]
- L9S41_16725: substrate-binding domain-containing protein [K05772]

## Compounds on the reference map, across all species
Orthophosphate; L-Glutamate; D-Glucose; Heme; Manganese; Glycine; Zinc cation; L-Alanine; L-Lysine; L-Aspartate; Glutathione; Sulfate; L-Arginine; L-Glutamine; L-Serine; Copper; L-Ornithine; L-Phenylalanine; Urea; Nitrite; Sucrose; sn-Glycerol 3-phosphate; D-Fructose; Oligopeptide; Dipeptide; Choline; Glycerol; Biotin; D-Ribose; L-Leucine; Putrescine; L-Histidine; myo-Inositol; N-Acetyl-D-glucosamine; L-Proline; L-Amino acid; D-Mannose; Cobalt ion; D-Xylose; L-Valine; Cellobiose; L-Threonine; Maltose; Adenosine; Lactose; Nitrate; Taurine; Riboflavin; L-Arabinose; HCO3-; Nickel; Inosine; Uridine; Spermidine; Thiosulfate; Deoxyguanosine; D-Galacturonate; Lipopolysaccharide; Thiamine; Xylitol; Guanosine; Mannitol; L-Isoleucine; 5-Aminolevulinate; Pectate; Cytidine; Carnitine; L-Cystine; Raffinose; Erythritol; Deoxyuridine; Deoxyadenosine; Betaine; D-Sorbitol; D-Methionine; Phospholipid; Deoxycytidine; Choline sulfate; Cyclomaltodextrin; alpha,alpha-Trehalose; Orthophosphoric monoester; Hydroxyproline; Inositol 1-phosphate; 4-Trimethylammoniobutanoate; 4-Amino-5-hydroxymethyl-2-methylpyrimidine; Sodium cation; Cyanate; D-Allose; Phthalate; Xylobiose; Bacitracin; Chitobiose; Nopaline; D-Rhamnose; Xanthosine; Lipoprotein; Maltotriose; Maltodextrin; Oleandomycin; Isomaltotriose; Digalacturonate; 2-Aminoethylphosphonate; Galactose oligosaccharide; Methyl beta-D-galactoside; (E)-4-(Trimethylammonio)but-2-enoate; Octopine; Ciprofloxacin; Melibiose; Deoxyinosine; Vitamin B12; Fe(III)hydroxamate; Fe(III)dicitrate; Fe-enterobactin; Molybdate; Norfloxacin; Capsular polysaccharide; Lipo-oligosaccharide; Teichoic acid; Hemine; Sparfloxacin; Moxifloxacin; Polymyxin B; Colistin sulfate; Fe2+; Fe3+; Alkanesulfonate; Coelichelin; AI-2; Mannopine; Nickel(2+); N-Formyl-4-amino-5-aminomethyl-2-methylpyrimidine; alpha-1,5-L-Arabinobiose; alpha-1,5-L-Arabinotriose; alpha-1,5-L-Arabinotetraose; Aldotetraouronic acid; Tungstate; D-Galactofuranose; S-Methyl-L-cysteine; Maltotetraose
